Coenzyme A biosynthesis in Neptunomonas japonica JAMM 1380

Class: Cofactor biosynthesis. Proteins placed by automatic annotation (unreviewed entries).

Sub-pathway: CoA from (R)-pantothenate
Step 1 of 5: pantothenate kinase (EC 2.7.1.33). Genes: coaX (NEJAP_3431, A0A7R6PCT6)
  (R)-pantothenate + ATP = (R)-4'-phosphopantothenate + ADP + H(+) [RHEA:16373]
Step 3 of 5: phosphopantothenoylcysteine decarboxylase (EC 4.1.1.36); phosphopantothenate--cysteine ligase (CTP) (EC 6.3.2.5). Genes: coaBC (NEJAP_3307, A0A7R6SXW3)
  N-[(R)-4-phosphopantothenoyl]-L-cysteine + H(+) = (R)-4'-phosphopantetheine + CO2 [RHEA:16793]
  (R)-4'-phosphopantothenate + L-cysteine + CTP = N-[(R)-4-phosphopantothenoyl]-L-cysteine + CMP + diphosphate + H(+) [RHEA:19397]
Step 4 of 5: pantetheine-phosphate adenylyltransferase (EC 2.7.7.3). Genes: coaD (NEJAP_0200, A0A7R6P6H0)
  (R)-4'-phosphopantetheine + ATP + H(+) = 3'-dephospho-CoA + diphosphate [RHEA:19801]
Step 5 of 5: dephospho-CoA kinase (EC 2.7.1.24). Genes: coaE (NEJAP_0970, A0A7R6PF05)
  3'-dephospho-CoA + ATP = ADP + CoA + H(+) [RHEA:18245]
